EMBL GEMs Cloacibacillus porcorum CL 84: 4 hydroxyphenylacetate catabolism
Organism: Cloacibacillus porcorum CL 84
6 reactions and 5 genes.
The model file names no subsystems; reactions are grouped by the subsystem or pathway that their identifiers have in BiGG, VMH, KEGG or MetaCyc, so a group may be only a fragment of its pathway.

- 5-Carboxymethyl-2-hydroxymuconate -> 5-Carboxy-2-oxohept-3-enedioate in the cytosol. 5 carboxymethyl 2 hydroxymuconate delta isomerase (EC 5.3.3.10), no gene assigned.
- H+ + 5-Carboxy-2-oxohept-3-enedioate -> CO2 + 2-Hydroxyhepta-2-4-dienedioate in the cytosol. 5 carboxy 2 oxohept 3 enedioate decarboxylation, encoded by WP_066742968.1.
- H2O + 2-Hydroxyhepta-2-4-dienedioate -> 4-Hydroxy-2-ketopimelate in the cytosol. 2hh24dd hydratase, encoded by BED41_RS05590 [WP_066743912_1] or BED41_RS07810 [WP_066744633_1].
- 4-Hydroxy-2-ketopimelate -> Pyruvate + Succinic semialdehyde in the cytosol. 4h2kpi Lyase (EC 4.1.2.52), encoded by BED41_RS05565 [WP_066743901_1].
- H+ + NADH + O2 + 4-Hydroxyphenylacetate -> H2O + NAD+ + 3-4-Dihydroxyphenylacetate in the cytosol. 4 hydroxyphenylacetate 3 monooxygenase nadh (EC 1.14.14.9), encoded by thiM [WP_066745966_1].
- O2 + 3-4-Dihydroxyphenylacetate -> H+ + 2-Hydroxy-5-carboxymethylmuconate-Semialdehyde in the cytosol. 3 4 dihydroxyphenylacetate 2 3 dioxygenase (EC 1.13.11.15), no gene assigned.